Pyridoxine 5'-phosphate biosynthesis in Fluviicola taffensis DSM 16823

Class: Cofactor biosynthesis. Proteins placed by automatic annotation (unreviewed entries).

Sub-pathway: pyridoxine 5'-phosphate from D-erythrose 4-phosphate
Step 3 of 5: phosphoserine transaminase (EC 2.6.1.52). Genes: serC (Fluta_3594, F2IDZ9)
  O-phospho-L-serine + 2-oxoglutarate = 3-phosphooxypyruvate + L-glutamate [RHEA:14329]
  4-(phosphooxy)-L-threonine + 2-oxoglutarate = (R)-3-hydroxy-2-oxo-4-phosphooxybutanoate + L-glutamate [RHEA:16573]
Step 5 of 5: pyridoxine 5'-phosphate synthase (EC 2.6.99.2). Genes: pdxJ (Fluta_0118, F2IB45)
  3-amino-2-oxopropyl phosphate + 1-deoxy-D-xylulose 5-phosphate = pyridoxine 5'-phosphate + phosphate + 2 H2O + H(+) [RHEA:15265]
